A KEGG organism pathway
Organism: Pandoraea faecigallinarum (Prokaryotes > Bacteria > Betaproteobacteria > Pandoraea)
The steps and any description are KEGG's general ones. This genome's genes are matched to them by orthology.

[Reaction sequence 1 (genes listed for only part of it)]
Step 1: D-Erythrose 4-phosphate <=> 4-Phospho-D-erythronate. Reaction R01825. No gene is listed for this step.
Step 2: 4-Phospho-D-erythronate <=> 2-Oxo-3-hydroxy-4-phosphobutanoate. Reaction R04210. No gene is listed for this step.
Step 3: 2-Oxo-3-hydroxy-4-phosphobutanoate <=> O-Phospho-4-hydroxy-L-threonine. O-Phospho-4-hydroxy-L-threonine + 2-Oxoglutarate <=> 2-Oxo-3-hydroxy-4-phosphobutanoate + L-Glutamate (R05085, EC 2.6.1.52). Catalysed by phosphoserine aminotransferase: AB870_17365.
Step 4: O-Phospho-4-hydroxy-L-threonine => 2-Amino-3-oxo-4-phosphonooxybutyrate. O-Phospho-4-hydroxy-L-threonine + NAD+ <=> 2-Amino-3-oxo-4-phosphonooxybutyrate + NADH + H+ (R05681, EC 1.1.1.262). Catalysed by 4-hydroxythreonine-4-phosphate dehydrogenase: AB870_08065.
Step 5: 2-Amino-3-oxo-4-phosphonooxybutyrate => 3-Amino-2-oxopropyl phosphate. 2-Amino-3-oxo-4-phosphonooxybutyrate <=> 3-Amino-2-oxopropyl phosphate + CO2 (R07406, EC 1.1.1.262). Catalysed by 4-hydroxythreonine-4-phosphate dehydrogenase: AB870_08065.
Step 6: 3-Amino-2-oxopropyl phosphate => Pyridoxine phosphate. 3-Amino-2-oxopropyl phosphate + 1-Deoxy-D-xylulose 5-phosphate <=> Pyridoxine phosphate + Orthophosphate + 2 H2O (R05838, EC 2.6.99.2). Catalysed by pyridoxine 5-phosphate synthase: AB870_07040.
Step 7: Pyridoxine phosphate => Pyridoxal phosphate. Pyridoxine phosphate + Oxygen <=> Hydrogen peroxide + Pyridoxal phosphate (R00278, EC 1.4.3.5). Catalysed by pyridoxamine 5'-phosphate oxidase: AB870_04800.

[Further reactions]
O-Phospho-4-hydroxy-L-threonine => 4-Hydroxy-L-threonine. O-Phospho-4-hydroxy-L-threonine + H2O <=> 4-Hydroxy-L-threonine + Orthophosphate (R05086, EC 4.2.3.1). Catalysed by threonine synthase: AB870_13900, AB870_21285.
Pyridoxal => Pyridoxal phosphate. ATP + Pyridoxal <=> ADP + Pyridoxal phosphate (R00174, EC 2.7.1.35). Catalysed by pyridoxine kinase: AB870_20725.
Pyridoxine <=> Pyridoxal. Pyridoxine + Oxygen <=> Pyridoxal + Hydrogen peroxide (R01711, EC 1.4.3.5). Catalysed by pyridoxamine 5'-phosphate oxidase: AB870_04800.
Pyridoxine => Pyridoxine phosphate. ATP + Pyridoxine <=> ADP + Pyridoxine phosphate (R01909, EC 2.7.1.35). Catalysed by pyridoxine kinase: AB870_20725.
Pyridoxamine phosphate => Pyridoxal phosphate. Pyridoxamine phosphate + H2O + Oxygen <=> Pyridoxal phosphate + Ammonia + Hydrogen peroxide (R00277, EC 1.4.3.5). Catalysed by pyridoxamine 5'-phosphate oxidase: AB870_04800.
Pyridoxamine <=> Pyridoxal. Pyridoxamine + H2O + Oxygen <=> Pyridoxal + Ammonia + Hydrogen peroxide (R01710, EC 1.4.3.5). Catalysed by pyridoxamine 5'-phosphate oxidase: AB870_04800.
Pyridoxamine => Pyridoxamine phosphate. ATP + Pyridoxamine <=> ADP + Pyridoxamine phosphate (R02493, EC 2.7.1.35). Catalysed by pyridoxine kinase: AB870_20725.

[Compounds on the reference map, across all species]
Pyridoxal phosphate; L-Glutamine; D-Ribose 5-phosphate; D-Glyceraldehyde 3-phosphate; Succinate semialdehyde; Pyridoxal; Glycolaldehyde; D-Erythrose 4-phosphate; Pyridoxine; Pyridoxamine; Pyridoxine phosphate; Pyridoxamine phosphate; 4-Pyridoxate; 4-Pyridoxolactone; 2-(Acetamidomethylene)succinate; 3-Hydroxy-2-methylpyridine-5-carboxylate; 4-Phospho-D-erythronate; 2-(Hydroxymethyl)-4-oxobutanoate; 3-Hydroxy-2-methylpyridine-4,5-dicarboxylate; 2-(Hydroxymethyl)-3-(acetamidomethylene)succinate; 3-Hydroxy-4-hydroxymethyl-2-methylpyridine-5-carboxylate; 2-Methyl-3-hydroxy-5-formylpyridine-4-carboxylate; Isopyridoxal; 5-Pyridoxolactone; 2-Oxo-3-hydroxy-4-phosphobutanoate; O-Phospho-4-hydroxy-L-threonine; 4-Hydroxy-L-threonine; 2-Amino-3-oxo-4-phosphonooxybutyrate; 3-Amino-2-oxopropyl phosphate

The pathway described above: Vitamin B6 metabolism - Pandoraea faecigallinarum
KEGG pathway pfg00750
Class: Metabolism > Metabolism of cofactors and vitamins

[Related pathways]
Glycolysis / Gluconeogenesis; Pentose phosphate pathway; Glyoxylate and dicarboxylate metabolism; Butanoate metabolism; Thiamine metabolism
